Molybdopterin biosynthesis in Paenilisteria weihenstephanensis

Class: Cofactor biosynthesis. Proteins placed by automatic annotation (unreviewed entries).

Member: molybdopterin molybdotransferase (EC 2.10.1.1). Genes: UE46_11950 (A0A1S7FW52)
  adenylyl-molybdopterin + molybdate = Mo-molybdopterin + AMP + H(+) [RHEA:35047]
Member: GTP 3',8-cyclase (EC 4.1.99.22). Genes: moaA (UE46_11925, A0A1S7FW99)
  GTP + AH2 + S-adenosyl-L-methionine = (8S)-3',8-cyclo-7,8-dihydroguanosine 5'-triphosphate + 5'-deoxyadenosine + L-methionine + A + H(+) [RHEA:49576]
Member: cyclic pyranopterin monophosphate synthase (EC 4.6.1.17). Genes: moaC (UE46_11930, A0A1S7FWA6)
  (8S)-3',8-cyclo-7,8-dihydroguanosine 5'-triphosphate = cyclic pyranopterin phosphate + diphosphate [RHEA:49580]
Other members. Genes: UE46_11915 (A0A1S7FWE9)
